Organism: Sphingomonas montanisoli. Proteins placed by automatic annotation (unreviewed entries).

Sub-pathway: pyridoxine 5'-phosphate from D-erythrose 4-phosphate
Step 4 of 5: 4-hydroxythreonine-4-phosphate dehydrogenase (EC 1.1.1.262). Genes: pdxA (FYJ91_02310, A0A5D9CB83)
  4-(phosphooxy)-L-threonine + NAD(+) = 3-amino-2-oxopropyl phosphate + CO2 + NADH [RHEA:32275]
Step 5 of 5: pyridoxine 5'-phosphate synthase (EC 2.6.99.2). Genes: pdxJ (FYJ91_09410, A0A5D9C9E2)
  3-amino-2-oxopropyl phosphate + 1-deoxy-D-xylulose 5-phosphate = pyridoxine 5'-phosphate + phosphate + 2 H2O + H(+) [RHEA:15265]

Pathway: pyridoxine 5'-phosphate biosynthesis (cofactor biosynthesis) in Sphingomonas montanisoli.
